One subsystem of Path2Models BMID000000141466, a genome-scale metabolic model of Pediculus humanus subsp. corporis: 16 reactions and 18 genes.
The model assigns no subsystems; reactions are grouped by the KEGG pathway of their KEGG reaction, so a group may be only a fragment of its pathway. Arrows are two-way because the pipeline did not curate directions.

1. inosine triphosphate pyrophosphatase, EC 3.6.1.19
   H2O + 6-Thioinosine-5'-triphosphate <=> H(+) + diphosphate(3-) + 6-Thioinosine 5'-monophosphate  (intracellular)
   Genes: Phum_PHUM462900

2. 6-thioinosine 5'-monophosphate:NAD+ oxidoreductase, EC 1.1.1.205
   H2O + NAD(+) + 6-Thioinosine 5'-monophosphate <=> H(+) + NADH(2-) + 6-Thioxanthine 5'-monophosphate  (intracellular)
   Genes: Phum_PHUM097460 or Phum_PHUM147620

3. 6-thioxanthine 5'-monophosphate:L-glutamine amido-ligase (AMP-forming), EC 6.3.5.2
   H2O + ATP + L-glutamine zwitterion + 6-Thioxanthine 5'-monophosphate <=> 2 H(+) + diphosphate(3-) + AMP + L-glutamate + 6-Thioguanosine monophosphate  (intracellular)
   Genes: Phum_PHUM333140

4. 5-fluorouridine monophosphate:diphosphate phospho-alpha-D-ribosyl-transferase, EC 2.4.2.10, 2.4.2.9
   5-phosphoribosyl diphosphate + 5-FU <=> diphosphate(3-) + 5-Fluorouridine monophosphate  (intracellular)
   Genes: Phum_PHUM430300

5. ATP:5-fluorouridine 5'-phosphotransferase, EC 2.7.1.48
   ATP + 5-fluorouridine <=> ADP + 5-Fluorouridine monophosphate  (intracellular)
   Genes: Phum_PHUM195500 or Phum_PHUM521180

6. 6-mercaptopurin:oxygen oxidoreductase, EC 1.17.3.2
   2 hydrogen peroxide + 6-Thiourate <=> purine-6-thiol + 2 H2O + 2 dioxygen  (intracellular)
   Genes: Phum_PHUM299090

7. 5-fluorouridine:phosphate alpha-D-ribosyltransferase, EC 2.4.2.3
   5-fluorouridine + phosphate <=> alpha-D-ribose 1-phosphate(2-) + 5-FU  (intracellular)
   Genes: Phum_PHUM411930

8. 5-fluorodeoxyuridine:phosphate deoxy-alpha-D-ribosyltransferase, EC 2.4.2.4
   2-deoxy-alpha-D-ribose 1-phosphate(2-) + 5-FU <=> 5-fluoro-2'-deoxyuridine + phosphate  (intracellular)
   Genes: Phum_PHUM387870

9. ATP:5-fluorodeoxyuridine 5'-phosphotransferase, EC 2.7.1.21
   H(+) + F-dUMP + ADP <=> ATP + 5-fluoro-2'-deoxyuridine  (intracellular)
   Genes: Phum_PHUM578870

10. 5,6-dihydro-5-fluorouracil:NADP+ 5-oxidoreductase, EC 1.3.1.1, 1.3.1.2
   H(+) + NADPH + 5-FU <=> NADP(+) + 5,6-Dihydro-5-fluorouracil  (intracellular)
   Genes: Phum_PHUM424200

11. 5,6-dihydro-5-fluorouracil amidohydrolase, EC 3.5.2.2
   H2O + 5,6-Dihydro-5-fluorouracil <=> H(+) + 2-Fluoro-3-ureidopropionic acid  (intracellular)
   Genes: Phum_PHUM513380

12. alpha-fluoro-beta-ureidopropionic acid amidohydrolase, EC 3.5.1.6
   2 H(+) + H2O + 2-Fluoro-3-ureidopropionic acid <=> alpha-Fluoro-beta-alanine + CO(2) + NH4(+)  (intracellular)
   Genes: Phum_PHUM200820

13. 5'-deoxy-5-fluorocytidine aminohydrolase, EC 3.5.4.5
   H(+) + H2O + 5'-Deoxy-5-fluorocytidine <=> NH4(+) + 5'-Deoxy-5-fluorouridine  (intracellular)
   Genes: Phum_PHUM268830

14. 5'-deoxy-5-fluorouridine:phosphate deoxy-alpha-D-ribosyltransferase, EC 2.4.2.4
   5-deoxy-alpha-D-ribose 1-phosphate(2-) + 5-FU <=> 5'-Deoxy-5-fluorouridine + phosphate  (intracellular)
   Genes: Phum_PHUM387870

15. R08259, EC 2.4.1.17
   H(+) + UDP + SN-38G <=> SN-38 + UDP-alpha-D-glucuronate(3-)  (intracellular)
   Genes: Phum_PHUM177490 or Phum_PHUM313730

16. SN38 glucuronide glucuronosohydrolase, EC 3.2.1.31
   H2O + SN-38G <=> D-glucopyranuronate + SN-38  (intracellular)
   Genes: Phum_PHUM438970

Genes: Phum_PHUM333140, Phum_PHUM462900, Phum_PHUM299090, Phum_PHUM411930, Phum_PHUM387870, Phum_PHUM424200, Phum_PHUM513380, Phum_PHUM200820, Phum_PHUM430300, Phum_PHUM195500, Phum_PHUM521180, Phum_PHUM578870, Phum_PHUM097460, Phum_PHUM147620, Phum_PHUM268830, Phum_PHUM177490, Phum_PHUM313730, Phum_PHUM438970

Subsystem: Drug metabolism - other enzymes